Galactose metabolism - Planococcus dechangensis
KEGG pathway pdec00052
Organism: Planococcus dechangensis (Prokaryotes > Bacteria > Bacilli > Planococcus)
Genes are placed on KEGG's reference pathway by orthology. The organism may not use every step.
Class: Metabolism > Carbohydrate metabolism

## Galactose degradation, Leloir pathway, galactose => alpha-D-glucose-1P (module M00632, complete in this genome)
1) D-Galactose <=> alpha-D-Galactose (R10619, EC 5.1.3.3). Catalysed by aldose 1-epimerase: H1Q58_03700.
2) alpha-D-Galactose => alpha-D-Galactose 1-phosphate. ATP + alpha-D-Galactose <=> ADP + alpha-D-Galactose 1-phosphate (R01092, EC 2.7.1.6). Catalysed by galactokinase: H1Q58_03690.
3) alpha-D-Galactose 1-phosphate + UDP-glucose <=> UDP-alpha-D-galactose + D-Glucose 1-phosphate. UDP-glucose + alpha-D-Galactose 1-phosphate <=> D-Glucose 1-phosphate + UDP-alpha-D-galactose (R00955, EC 2.7.7.12). Catalysed by UDPglucose--hexose-1-phosphate uridylyltransferase: galT (H1Q58_03680).
4) UDP-alpha-D-galactose <=> UDP-glucose. UDP-glucose <=> UDP-alpha-D-galactose (R00291, EC 5.1.3.2). Catalysed by UDP-glucose 4-epimerase: galE (H1Q58_03685), galE (H1Q58_12360).

## Further reactions
- D-Tagatose 6-phosphate <=> D-Tagatose 1,6-bisphosphate. D-Tagatose 6-phosphate + ATP <=> D-Tagatose 1,6-bisphosphate + ADP (R03236, EC 2.7.1.11). Catalysed by 6-phosphofructokinase 1: pfkA (H1Q58_06575).
- D-Tagatose 6-phosphate <=> D-Tagatose 1,6-bisphosphate. CTP + D-Tagatose 6-phosphate <=> CDP + D-Tagatose 1,6-bisphosphate (R03237, EC 2.7.1.11). Catalysed by 6-phosphofructokinase 1: pfkA.
- D-Tagatose 6-phosphate <=> D-Tagatose 1,6-bisphosphate. UTP + D-Tagatose 6-phosphate <=> UDP + D-Tagatose 1,6-bisphosphate (R03238, EC 2.7.1.11). Catalysed by 6-phosphofructokinase 1: pfkA.
- D-Tagatose 6-phosphate <=> D-Tagatose 1,6-bisphosphate. ITP + D-Tagatose 6-phosphate <=> IDP + D-Tagatose 1,6-bisphosphate (R03239, EC 2.7.1.11). Catalysed by 6-phosphofructokinase 1: pfkA.
- alpha-D-Glucose <=> alpha-D-Glucose 6-phosphate. ATP + alpha-D-Glucose <=> ADP + alpha-D-Glucose 6-phosphate (R01786, EC 2.7.1.2). Catalysed by glucokinase: H1Q58_04465.
- Galactan => D-Galactose. Galactan + H2O <=> D-Galactose + Galactan (R01105, EC 3.2.1.23). Catalysed by beta-galactosidase: H1Q58_03665, H1Q58_03670.
- alpha-D-Galactosyl-(1->3)-1D-myo-inositol <=> D-Galactose + myo-Inositol. alpha-D-Galactosyl-(1->3)-1D-myo-inositol + H2O <=> myo-Inositol + D-Galactose (R01194, EC 3.2.1.22). Catalysed by alpha-galactosidase: H1Q58_03660.
- Raffinose => Sucrose. Raffinose + H2O <=> D-Galactose + Sucrose (R01103, EC 3.2.1.22). Catalysed by alpha-galactosidase: H1Q58_03660.
- Sucrose => D-Glucose + D-Fructose. Sucrose + H2O <=> D-Fructose + D-Glucose (R00801, EC 3.2.1.10, 3.2.1.20, 3.2.1.26). Catalysed by oligo-1,6-glucosidase: H1Q58_04460; alpha-glucosidase: H1Q58_04490, H1Q58_04505; beta-fructofuranosidase: H1Q58_12685.
- Raffinose => Melibiose. Raffinose + H2O <=> Melibiose + D-Fructose (R02410, EC 3.2.1.26). Catalysed by beta-fructofuranosidase: H1Q58_12685.
- Melibiose => D-Galactose + D-Glucose. Melibiose + H2O <=> D-Galactose + D-Glucose (R01101, EC 3.2.1.22). Catalysed by alpha-galactosidase: H1Q58_03660.
- Stachyose => D-Galactose + Raffinose. Stachyose + H2O <=> Raffinose + D-Galactose (R03634, EC 3.2.1.22). Catalysed by alpha-galactosidase: H1Q58_03660.
- Stachyose => D-Gal alpha 1->6D-Gal alpha 1->6D-Glucose. Stachyose + H2O <=> D-Gal alpha 1->6D-Gal alpha 1->6D-Glucose + D-Fructose (R03635, EC 3.2.1.26). Catalysed by beta-fructofuranosidase: H1Q58_12685.
- D-Gal alpha 1->6D-Gal alpha 1->6D-Glucose => Melibiose + D-Galactose. D-Gal alpha 1->6D-Gal alpha 1->6D-Glucose + H2O <=> D-Galactose + Melibiose (R05549, EC 3.2.1.22). Catalysed by alpha-galactosidase: H1Q58_03660.
- D-Glucose 1-phosphate <=> UDP-glucose. UTP + D-Glucose 1-phosphate <=> Diphosphate + UDP-glucose (R00289, EC 2.7.7.9). Catalysed by UTP--glucose-1-phosphate uridylyltransferase: galU (H1Q58_11700), galU (H1Q58_12365).
- 3-beta-D-Galactosyl-sn-glycerol <=> Glycerol + D-Galactose. 3-beta-D-Galactosyl-sn-glycerol + H2O <=> D-Galactose + Glycerol (R01104, EC 3.2.1.22). Catalysed by alpha-galactosidase: H1Q58_03660.
- Epimelibiose <=> D-Mannose + D-Galactose. Epimelibiose + H2O <=> D-Mannose + D-Galactose (R01329, EC 3.2.1.22). Catalysed by alpha-galactosidase: H1Q58_03660.
- Melibiitol <=> D-Sorbitol + D-Galactose. Melibiitol + H2O <=> D-Sorbitol + D-Galactose (R02926, EC 3.2.1.22). Catalysed by alpha-galactosidase: H1Q58_03660.

## Modules complete in this genome
- Galactose degradation, Leloir pathway, galactose => alpha-D-glucose-1P (M00632)
- UDP-Gal biosynthesis, Gal => UDP-Gal (M00554)
